A KEGG organism pathway
Organism: Chloroherpeton thalassium (Prokaryotes > Bacteria > Chlorobiota > Chloroherpeton)
Genes are placed on KEGG's reference pathway by orthology. The organism may not use every step.

Interactions and regulation (reference wiring, genes placed by orthology):
  Ctha_1653 [cheBR] activates and inhibits Ctha_2454 [mcp] by methylation.
  Ctha_2454 [mcp] activates Ctha_2456 [cheW].
  Ctha_1653 [cheBR] activates and inhibits Ctha_2454 [mcp] by demethylation.

Genes:
  Ctha_2454: methyl-accepting chemotaxis sensory transducer [K03406]
  Ctha_2456: CheW protein [K03408]
  Ctha_1633: response regulator receiver protein [K03413]
  Ctha_1653: signal transduction histidine kinase with CheB and CheR activity [K13924; EC 2.1.1.80, 3.1.1.61]

The pathway described above: Bacterial chemotaxis - Chloroherpeton thalassium
KEGG pathway cts02030
Class: Cellular Processes > Cell motility

Chemotaxis is the process by which cells sense chemical gradients in their environment and then move towards more favorable conditions. In chemotaxis, events at the receptors control autophosphorylation of the CheA histidine kinase, and the phosphohistidine is the substrate for the response regulator CheY, which catalyzes the transfer of the phosphoryl group to a conserved aspartate. The resulting CheY-P can interact with the switch mechanism in the motor. This interaction causes a change in behavior, such as in direction or speed of rotation of flagella.
